Pyruvate fermentation to lactate in Anthoscopus minutus

Class: Fermentation. Proteins placed by automatic annotation (unreviewed entries).

Sub-pathway: (S)-lactate from pyruvate
Step 1 of 1: L-lactate dehydrogenase (EC 1.1.1.27). Genes: Ldha (ANTMIN_R13571, A0A7L2E8B9), Ldhb (ANTMIN_R03223, A0A7L2EGG5)
  (S)-lactate + NAD(+) = pyruvate + NADH + H(+) [RHEA:23444]
